A KEGG organism pathway
Organism: Methylovorus sp. MP688 (Prokaryotes > Bacteria > Betaproteobacteria > Methylovorus)
Derived from the reference map by orthology, which does not show that the pathway is active here.

## Reaction sequence 1
1) D-Fructose 6-phosphate => D-Glucosamine 6-phosphate. L-Glutamine + D-Fructose 6-phosphate <=> L-Glutamate + D-Glucosamine 6-phosphate (R00768, EC 2.6.1.16). Catalysed by glutamine---fructose-6-phosphate transaminase (isomerizing): glmS (MPQ_2755).
2) D-Glucosamine 6-phosphate <=> alpha-D-Glucosamine 1-phosphate. alpha-D-Glucosamine 1-phosphate <=> D-Glucosamine 6-phosphate (R02060, EC 5.4.2.10). Catalysed by phosphoglucosamine mutase: MPQ_1881.
3) alpha-D-Glucosamine 1-phosphate => N-Acetyl-alpha-D-glucosamine 1-phosphate. Acetyl-CoA + alpha-D-Glucosamine 1-phosphate <=> CoA + N-Acetyl-alpha-D-glucosamine 1-phosphate (R05332, EC 2.3.1.157). Catalysed by bifunctional UDP-N-acetylglucosamine pyrophosphorylase / glucosamine-1-phosphate N-acetyltransferase: glmU (MPQ_2756).
4) N-Acetyl-alpha-D-glucosamine 1-phosphate => UDP-N-acetyl-alpha-D-glucosamine. UTP + N-Acetyl-alpha-D-glucosamine 1-phosphate <=> Diphosphate + UDP-N-acetyl-alpha-D-glucosamine (R00416, EC 2.7.7.23). Catalysed by bifunctional UDP-N-acetylglucosamine pyrophosphorylase / glucosamine-1-phosphate N-acetyltransferase: glmU.
5) UDP-N-acetyl-alpha-D-glucosamine => UDP-N-acetyl-3-(1-carboxyvinyl)-D-glucosamine. Phosphoenolpyruvate + UDP-N-acetyl-alpha-D-glucosamine <=> UDP-N-acetyl-3-(1-carboxyvinyl)-D-glucosamine + Orthophosphate (R00660, EC 2.5.1.7). Catalysed by UDP-N-acetylglucosamine 1-carboxyvinyltransferase: murA (MPQ_0277).
6) UDP-N-acetyl-3-(1-carboxyvinyl)-D-glucosamine => UDP-N-acetylmuramate. UDP-N-acetylmuramate + NAD+ <=> UDP-N-acetyl-3-(1-carboxyvinyl)-D-glucosamine + NADH + H+ (R03191, EC 1.3.1.98). Catalysed by UDP-N-acetylmuramate dehydrogenase: murB (MPQ_0483). Alternatively: UDP-N-acetylmuramate + NADP+ <=> UDP-N-acetyl-3-(1-carboxyvinyl)-D-glucosamine + NADPH + H+ (R03192, EC 1.3.1.98). Catalysed by UDP-N-acetylmuramate dehydrogenase: murB.

## Reaction sequence 2
1) 1,6-Anhydro-N-acetyl-beta-muramate => N-Acetylmuramic acid 6-phosphate. ATP + 1,6-Anhydro-N-acetyl-beta-muramate + H2O <=> ADP + N-Acetylmuramic acid 6-phosphate (R12755, EC 2.7.1.170). Catalysed by anhydro-N-acetylmuramic acid kinase: MPQ_0065.
2) N-Acetylmuramic acid 6-phosphate => N-Acetylmuramate. N-Acetylmuramic acid 6-phosphate + H2O <=> N-Acetylmuramate + Orthophosphate (R11785, EC 3.1.3.105). Catalysed by N-acetyl-D-muramate 6-phosphate phosphatase: MPQ_1677.
3) N-Acetylmuramate => N-Acetylmuramic acid alpha-1-phosphate. N-Acetylmuramate + ATP <=> N-Acetylmuramic acid alpha-1-phosphate + ADP (R11024, EC 2.7.1.221). Catalysed by N-acetylmuramate 1-kinase: MPQ_0605.
4) N-Acetylmuramic acid alpha-1-phosphate => UDP-N-acetylmuramate. N-Acetylmuramic acid alpha-1-phosphate + UTP <=> UDP-N-acetylmuramate + Diphosphate (R11025, EC 2.7.7.99). Catalysed by N-acetyl-alpha-D-muramate 1-phosphate uridylyltransferase: gcd1 (MPQ_0606).

## Reaction sequence 3
1) alpha-D-Glucose => alpha-D-Glucose 6-phosphate. ATP + alpha-D-Glucose <=> ADP + alpha-D-Glucose 6-phosphate (R01786, EC 2.7.1.2). Catalysed by glucokinase: nagC (MPQ_1349).
2) alpha-D-Glucose 6-phosphate <=> D-Glucose 1-phosphate. D-Glucose 1-phosphate <=> alpha-D-Glucose 6-phosphate (R00959, EC 5.4.2.2). Catalysed by phosphoglucomutase: pgm (MPQ_0865); phosphomannomutase / phosphoglucomutase: MPQ_0867.
3) D-Glucose 1-phosphate <=> UDP-glucose. UTP + D-Glucose 1-phosphate <=> Diphosphate + UDP-glucose (R00289, EC 2.7.7.9). Catalysed by UTP--glucose-1-phosphate uridylyltransferase: galU (MPQ_1824).

## Reaction sequence 4
1) D-Fructose 6-phosphate <=> D-Mannose 6-phosphate. D-Mannose 6-phosphate <=> D-Fructose 6-phosphate (R00772, EC 5.3.1.8). Catalysed by mannose-1-phosphate guanylyltransferase / mannose-6-phosphate isomerase: MPQ_1827.
2) D-Mannose 6-phosphate <=> D-Mannose 1-phosphate (R01818, EC 5.4.2.8). Catalysed by phosphomannomutase / phosphoglucomutase: MPQ_0867.
3) D-Mannose 1-phosphate <=> GDP-mannose. GTP + D-Mannose 1-phosphate <=> Diphosphate + GDP-mannose (R00885, EC 2.7.7.13). Catalysed by mannose-1-phosphate guanylyltransferase / mannose-6-phosphate isomerase: MPQ_1827.

## Further reactions
- UDP-glucose => UDP-glucuronate. UDP-glucose + H2O + 2 NAD+ <=> UDP-glucuronate + 2 NADH + 2 H+ (R00286, EC 1.1.1.22). Catalysed by UDPglucose 6-dehydrogenase: ugd (MPQ_1725).
- UDP-glucose <=> UDP-alpha-D-galactose (R00291, EC 5.1.3.2). Catalysed by UDP-glucose 4-epimerase: galE (MPQ_1825).
- N-Acetyl-D-glucosamine => N-Acetyl-alpha-D-glucosamine 1-phosphate. N-Acetyl-D-glucosamine + ATP <=> N-Acetyl-alpha-D-glucosamine 1-phosphate + ADP (R08968, EC 2.7.1.162, 2.7.1.-). Catalysed by N-acetylmuramate 1-kinase: MPQ_0605.
- Chitobiose => N-Acetyl-D-glucosamine. Chitobiose + H2O <=> 2 N-Acetyl-D-glucosamine (R00022, EC 3.2.1.52). Catalysed by beta-N-acetylhexosaminidase: bglX (MPQ_1010).
- alpha-D-Glucose 6-phosphate <=> beta-D-Fructose 6-phosphate (R02740, EC 5.3.1.9). Catalysed by glucose-6-phosphate isomerase: pgi (MPQ_1344).
- alpha-D-Glucose 6-phosphate <=> D-Fructose 6-phosphate (R13199, EC 5.3.1.9). Catalysed by glucose-6-phosphate isomerase: pgi.
- D-Glucose 1-phosphate <=> ADP-glucose. ATP + D-Glucose 1-phosphate <=> Diphosphate + ADP-glucose (R00948, EC 2.7.7.27). Catalysed by glucose-1-phosphate adenylyltransferase: glgC (MPQ_1346).
- D-Glucose 1-phosphate => dTDP-glucose. dTTP + D-Glucose 1-phosphate <=> Diphosphate + dTDP-glucose (R02328, EC 2.7.7.24). Catalysed by glucose-1-phosphate thymidylyltransferase: rfbA (MPQ_1521).
- D-Mannose => D-Mannose 6-phosphate. Protein N(pi)-phospho-L-histidine + D-Mannose <=> Protein histidine + D-Mannose 6-phosphate (R02630, EC 2.7.1.191). Catalysed by mannose PTS system EIIA component: manX (MPQ_0209).
- D-Fructose => D-Fructose 6-phosphate. ATP + D-Fructose <=> ADP + D-Fructose 6-phosphate (R00760, EC 2.7.1.4). Catalysed by fructokinase: MPQ_2705.

This pathway is Amino sugar and nucleotide sugar metabolism - Methylovorus sp. MP688.
KEGG pathway mep00520
Class: Metabolism > Glycan biosynthesis and metabolism

## Modules complete in this genome
- UDP-Glc biosynthesis, Glc => UDP-Glc (M00549)
- UDP-GlcNAc biosynthesis, prokaryotes, Fru-6P => UDP-GlcNAc (M00909)
- UDP-MurNAc biosynthesis, Fru-6P => UDP-MurNAc (M00995)
- UDP-MurNAc biosynthesis, anhMurNAc => UDP-MurNAc (M00996)
- GDP-Man biosynthesis, Fru-6P => GDP-Man (M01000)
